L-threonine degradation via oxydo-reductase pathway in Thiemannella venezuelensis

Class: Amino-acid degradation. Proteins placed by automatic annotation (unreviewed entries).

Sub-pathway: glycine from L-threonine
Step 1 of 2: L-threonine 3-dehydrogenase (EC 1.1.1.103). Genes: tdh (FHS22_004611, A0A841D8Y2)
  L-threonine + NAD(+) = (2S)-2-amino-3-oxobutanoate + NADH + H(+) [RHEA:13161]
Step 2 of 2: glycine C-acetyltransferase (EC 2.3.1.29). Genes: kbl (FHS22_004610, A0A841D3S8)
  glycine + acetyl-CoA = (2S)-2-amino-3-oxobutanoate + CoA [RHEA:20736]
